Fatty acid biosynthesis in Calypte anna

Class: Lipid metabolism. Proteins placed by automatic annotation (unreviewed entries).

Member: 3-hydroxyacyl-[acyl-carrier-protein] dehydratase (EC 4.2.1.59); 3-oxoacyl-[acyl-carrier-protein] reductase (EC 1.1.1.100); beta-ketoacyl-[acyl-carrier-protein] synthase I (EC 2.3.1.41); [acyl-carrier-protein] S-malonyltransferase (EC 2.3.1.39); enoyl-[acyl-carrier-protein] reductase (NADPH, Re-specific) (EC 1.3.1.39); enoyl-[acyl-carrier-protein] reductase (EC 1.3.1.104); oleoyl-[acyl-carrier-protein] hydrolase (EC 3.1.2.14); [acyl-carrier-protein] S-acetyltransferase (EC 2.3.1.38). Genes: N300_05118 (A0A091I259)
  a (3R)-hydroxyacyl-[ACP] = a (2E)-enoyl-[ACP] + H2O [RHEA:13097]
  (3R)-hydroxydecanoyl-[ACP] = (2E)-decenoyl-[ACP] + H2O [RHEA:41860]
  a (3R)-hydroxyacyl-[ACP] + NADP(+) = a 3-oxoacyl-[ACP] + NADPH + H(+) [RHEA:17397]
  a fatty acyl-[ACP] + malonyl-[ACP] + H(+) = a 3-oxoacyl-[ACP] + holo-[ACP] + CO2 [RHEA:22836]
  holo-[ACP] + malonyl-CoA = malonyl-[ACP] + CoA [RHEA:41792]
  decanoyl-[ACP] + malonyl-[ACP] + H(+) = 3-oxododecanoyl-[ACP] + holo-[ACP] + CO2 [RHEA:41868]
  tetradecanoyl-[ACP] + malonyl-[ACP] + H(+) = 3-oxohexadecanoyl-[ACP] + holo-[ACP] + CO2 [RHEA:41900]
  octanoyl-[ACP] + malonyl-[ACP] + H(+) = 3-oxodecanoyl-[ACP] + holo-[ACP] + CO2 [RHEA:41852]
  hexanoyl-[ACP] + malonyl-[ACP] + H(+) = 3-oxooctanoyl-[ACP] + holo-[ACP] + CO2 [RHEA:41836]
  dodecanoyl-[ACP] + malonyl-[ACP] + H(+) = 3-oxotetradecanoyl-[ACP] + holo-[ACP] + CO2 [RHEA:41884]
  butanoyl-[ACP] + malonyl-[ACP] + H(+) = 3-oxohexanoyl-[ACP] + holo-[ACP] + CO2 [RHEA:41820]
  a 2,3-saturated acyl-[ACP] + NADP(+) = a (2E)-enoyl-[ACP] + NADPH + H(+) [RHEA:22564]
  (3R)-hydroxyhexadecanoyl-[ACP] = (2E)-hexadecenoyl-[ACP] + H2O [RHEA:41908]
  (3R)-hydroxyhexanoyl-[ACP] = (2E)-hexenoyl-[ACP] + H2O [RHEA:41828]
  3-oxodecanoyl-[ACP] + NADPH + H(+) = (3R)-hydroxydecanoyl-[ACP] + NADP(+) [RHEA:41856]
  3-oxohexanoyl-[ACP] + NADPH + H(+) = (3R)-hydroxyhexanoyl-[ACP] + NADP(+) [RHEA:41824]
  hexadecanoyl-[ACP] + malonyl-[ACP] + H(+) = 3-oxooctadecanoyl-[ACP] + holo-[ACP] + CO2 [RHEA:41916]
  (3R)-hydroxytetradecanoyl-[ACP] = (2E)-tetradecenoyl-[ACP] + H2O [RHEA:41892]
  3-oxobutanoyl-[ACP] + NADPH + H(+) = (3R)-hydroxybutanoyl-[ACP] + NADP(+) [RHEA:41804]
  (3R)-hydroxybutanoyl-[ACP] = (2E)-butenoyl-[ACP] + H2O [RHEA:41808]
  3-oxooctanoyl-[ACP] + NADPH + H(+) = (3R)-hydroxyoctanoyl-[ACP] + NADP(+) [RHEA:41840]
  (2E)-butenoyl-[ACP] + NADPH + H(+) = butanoyl-[ACP] + NADP(+) [RHEA:41812]
  (3R)-hydroxydodecanoyl-[ACP] = (2E)-dodecenoyl-[ACP] + H2O [RHEA:41876]
  (3R)-hydroxyoctanoyl-[ACP] = (2E)-octenoyl-[ACP] + H2O [RHEA:41844]
  3-oxohexadecanoyl-[ACP] + NADPH + H(+) = (3R)-hydroxyhexadecanoyl-[ACP] + NADP(+) [RHEA:41904]
  tetradecanoyl-[ACP] + H2O = tetradecanoate + holo-[ACP] + H(+) [RHEA:30123]
  3-oxooctadecanoyl-[ACP] + NADPH + H(+) = (3R)-hydroxyoctadecanoyl-[ACP] + NADP(+) [RHEA:41920]
  holo-[ACP] + acetyl-CoA = acetyl-[ACP] + CoA [RHEA:41788]
  hexadecanoyl-[ACP] + H2O = hexadecanoate + holo-[ACP] + H(+) [RHEA:41932]
  (2E)-tetradecenoyl-[ACP] + NADPH + H(+) = tetradecanoyl-[ACP] + NADP(+) [RHEA:41896]
  (2E)-hexenoyl-[ACP] + NADPH + H(+) = hexanoyl-[ACP] + NADP(+) [RHEA:41832]
  (2E)-hexadecenoyl-[ACP] + NADPH + H(+) = hexadecanoyl-[ACP] + NADP(+) [RHEA:41912]
  (2E)-octenoyl-[ACP] + NADPH + H(+) = octanoyl-[ACP] + NADP(+) [RHEA:41848]
  (3R)-hydroxyoctadecanoyl-[ACP] = (2E)-octadecenoyl-[ACP] + H2O [RHEA:41924]
  (2E)-octadecenoyl-[ACP] + NADPH + H(+) = octadecanoyl-[ACP] + NADP(+) [RHEA:41928]
  acetyl-[ACP] + malonyl-[ACP] + H(+) = 3-oxobutanoyl-[ACP] + holo-[ACP] + CO2 [RHEA:41800]
  3-oxotetradecanoyl-[ACP] + NADPH + H(+) = (3R)-hydroxytetradecanoyl-[ACP] + NADP(+) [RHEA:41888]
  3-oxododecanoyl-[ACP] + NADPH + H(+) = (3R)-hydroxydodecanoyl-[ACP] + NADP(+) [RHEA:41872]
  (2E)-decenoyl-[ACP] + NADPH + H(+) = decanoyl-[ACP] + NADP(+) [RHEA:41864]
  (2E)-dodecenoyl-[ACP] + NADPH + H(+) = dodecanoyl-[ACP] + NADP(+) [RHEA:41880]
Member: [acyl-carrier-protein] S-malonyltransferase (EC 2.3.1.39). Genes: N300_06458 (A0A091HY28), N300_07923 (A0A091IEH8)
  holo-[ACP] + malonyl-CoA = malonyl-[ACP] + CoA [RHEA:41792]
Member: very-long-chain (3R)-3-hydroxyacyl-CoA dehydratase (EC 4.2.1.134). Genes: N300_06410 (A0A091HVP7), N300_03631 (A0A091I7M5), N300_09190 (A0A091ICW8), N300_12111 (A0A091IDM3)
  a very-long-chain (3R)-3-hydroxyacyl-CoA = a very-long-chain (2E)-enoyl-CoA + H2O [RHEA:45812]
  (3R)-hydroxyhexadecanoyl-CoA = (2E)-hexadecenoyl-CoA + H2O [RHEA:39159]
